A KEGG organism pathway
Organism: Streptomyces tubbatahanensis (Prokaryotes > Bacteria > Actinomycetota > Streptomyces)
Projected from a reference pathway through KEGG orthologs, so not all of it need apply to this organism.

## Genes
MMF93_07165: DEDDh family exonuclease [K02342; EC 2.7.7.7]
dnaE (MMF93_08425): DNA polymerase III subunit alpha [K02337; EC 2.7.7.7]
MMF93_17900: DNA polymerase III subunit gamma and tau [K02343; EC 2.7.7.7]
MMF93_18250: DNA polymerase III subunit delta' [K02341; EC 2.7.7.7]
holA (MMF93_10955): DNA polymerase III subunit delta [K02340; EC 2.7.7.7]
dnaN (MMF93_16710): DNA polymerase III subunit beta [K02338; EC 2.7.7.7]
dnaB (MMF93_16545): replicative DNA helicase [K02314; EC 5.6.2.3]
dnaG (MMF93_10570): DNA primase [K02316; EC 2.7.7.101]
MMF93_11465: single-stranded DNA-binding protein [K03111]
MMF93_16565: single-stranded DNA-binding protein [K03111]
MMF93_32365: ribonuclease HI [K03469; EC 3.1.26.4]
MMF93_09950: bifunctional RNase H/acid phosphatase [K22316; EC 3.1.26.4, 3.1.3.73]
MMF93_25240: ribonuclease HII [K03470; EC 3.1.26.4]
polA (MMF93_07825): DNA polymerase I [K02335; EC 2.7.7.7]
ligA (MMF93_23930): NAD-dependent DNA ligase LigA [K01972; EC 6.5.1.2]

The pathway described above: DNA replication - Streptomyces tubbatahanensis
KEGG pathway stub03030
Class: Genetic Information Processing > Replication and repair

A complex network of interacting proteins and enzymes is required for DNA replication. Generally, DNA replication follows a multistep enzymatic pathway. At the DNA replication fork, a DNA helicase (DnaB or MCM complex) precedes the DNA synthetic machinery and unwinds the duplex parental DNA in cooperation with the SSB or RPA. On the leading strand, replication occurs continuously in a 5 to 3 direction, whereas on the lagging strand, DNA replication occurs discontinuously by synthesis and joining of short Okazaki fragments. In prokaryotes, the leading strand replication apparatus consists of a DNA polymerase (pol III core), a sliding clamp (beta), and a clamp loader (gamma delta complex). The DNA primase (DnaG) is needed to form RNA primers. Normally, during replication of the lagging-strand DNA template, an RNA primer is removed either by an RNase H or by the 5 to 3 exonuclease activity of DNA pol I, and the DNA ligase joins the Okazaki fragments. In eukaryotes, three DNA polymerases (alpha, delta, and epsilon) have been identified. DNA primase forms a permanent complex with DNA polymerase alpha. PCNA and RFC function as a clamp and a clamp loader. FEN 1 and RNase H1 remove the RNA from the Okazaki fragments and DNA ligase I joins the DNA.
